Tyrosine metabolism - Asaia platycodi JCM 25414
KEGG pathway aply00350
Organism: Asaia platycodi JCM 25414
Genes are placed on KEGG's reference pathway by orthology. The organism may not use every step.
Only part of this genome's gene assignments is listed here.
Class: Metabolism > Amino acid metabolism

## Reactions
* L-Tyrosine <=> 3-(4-Hydroxyphenyl)pyruvate. L-Tyrosine + 2-Oxoglutarate <=> 3-(4-Hydroxyphenyl)pyruvate + L-Glutamate (R00734, EC 2.6.1.9). Catalysed by histidinol-phosphate aminotransferase: hisC (JCM25414A_28160).
